Organism: Populus trichocarpa
Source: MapMan bin assignment (PLAZA 5.0)

Genes assigned to this bin (4):
- LOC18097822 (peptidyl-prolyl cis-trans isomerase CYP40)
- LOC7477961 (peptidyl-prolyl cis-trans isomerase CYP40)
- LOC7489721 (peptidyl-prolyl cis-trans isomerase CYP40)
- LOC7490009 (peptidyl-prolyl cis-trans isomerase CYP40)

MapMan bin: RNA processing > mRNA silencing > miRNA pathway > AGO1-regulatory protein (SQN)
Identifier: 16.9.2.8
Parent bin: RNA processing > mRNA silencing > miRNA pathway
